Organism: Akanthomyces lecanii RCEF 1005. Proteins placed by automatic annotation (unreviewed entries).

Member: succinate-semialdehyde dehydrogenase (NAD(+)) (EC 1.2.1.24); succinate-semialdehyde dehydrogenase [NAD(P)(+)] (EC 1.2.1.16); succinate-semialdehyde dehydrogenase (NADP(+)) (EC 1.2.1.79). Genes: LEL_07245 (A0A168FJ40), LEL_01142 (A0A168KES0)
  succinate semialdehyde + NAD(+) + H2O = succinate + NADH + 2 H(+) [RHEA:13217]
  succinate semialdehyde + NADP(+) + H2O = succinate + NADPH + 2 H(+) [RHEA:13213]

Pathway: 4-aminobutanoate degradation (amino-acid degradation) in Akanthomyces lecanii RCEF 1005.
